UDP-N-acetyl-alpha-D-glucosamine biosynthesis in Geodermatophilus telluris

Class: Nucleotide-sugar biosynthesis. Proteins placed by automatic annotation (unreviewed entries).

Sub-pathway: UDP-N-acetyl-alpha-D-glucosamine from N-acetyl-alpha-D-glucosamine 1-phosphate
Step 1 of 1: UDP-N-acetylglucosamine diphosphorylase (EC 2.7.7.23); glucosamine-1-phosphate N-acetyltransferase (EC 2.3.1.157). Genes: glmU (SAMN05660690_1641, A0A1G6M1J4)
  N-acetyl-alpha-D-glucosamine 1-phosphate + UTP + H(+) = UDP-N-acetyl-alpha-D-glucosamine + diphosphate [RHEA:13509]
  alpha-D-glucosamine 1-phosphate + acetyl-CoA = N-acetyl-alpha-D-glucosamine 1-phosphate + CoA + H(+) [RHEA:13725]
